# Styrene degradation - Methanococcoides orientis
KEGG pathway melo00643
Organism: Methanococcoides orientis (Prokaryotes > Archaea > Methanobacteriota > Methanococcoides)
Projected from a reference pathway through KEGG orthologs, so not all of it need apply to this organism.
Class: Metabolism > Xenobiotics biodegradation and metabolism

Reactions:
* Acrylamide => Acrylic acid. Acrylic acid + Ammonia <=> Acrylamide + H2O (R05551, EC 3.5.1.4). Catalysed by amidase: J7W08_03475.
* 2-Phenylacetamide => Phenylacetic acid. 2-Phenylacetamide + H2O <=> Phenylacetic acid + Ammonia (R02540, EC 3.5.1.4). Catalysed by amidase: J7W08_03475.
